EMBL GEMs Aureimonas frigidaquae JCM 14755: Alternate Carbon Metabolism
Organism: Aureimonas frigidaquae JCM 14755
110 reactions and 111 genes.
The model file names no subsystems; reactions are grouped by the subsystem or pathway that their identifiers have in BiGG, VMH, KEGG or MetaCyc, so a group may be only a fragment of its pathway.

reaction | equation | compartment | EC | gene rule | PMID
5-dehydro-D-gluconate reductase | 5-Dehydro-D-gluconate + H+ + NADPH ⇌ D-Gluconate + NADP+ | cytosol | 1.1.1.69 | WP_083507961.1 | -
Gluconokinase | ATP + D-Gluconate → 6-Phospho-D-gluconate + ADP + H+ | cytosol | 2.7.1.12 | WP_062226821.1 or WP_083508040.1 | -
Arabinose-5-phosphate isomerase | D-Ribulose 5-phosphate ⇌ D-Arabinose 5-phosphate | cytosol | 5.3.1.13 | WP_062226298.1 or WP_062227982.1 | -
N-acetylmuramate 6-phosphate hydrolase | N-acetylmuramate 6-phosphate + H2O → N-Acetyl-D-glucosamine 6-phosphate + D-Lactate | cytosol | 4.2.1.126 | - | -
N-acetylglucosamine-6-phosphate deacetylase | N-Acetyl-D-glucosamine 6-phosphate + H2O → Acetate + D-Glucosamine 6-phosphate | cytosol | 3.5.1.25 | WP_062227037.1 | -
Glucosamine-6-phosphate deaminase | D-Glucosamine 6-phosphate + H2O → D-Fructose 6-phosphate + Ammonium | cytosol | 3.5.99.6 | WP_062227577.1 | -
Mannose-6-phosphate isomerase | D-Mannose 6-phosphate ⇌ D-Fructose 6-phosphate | cytosol | 5.3.1.8 | WP_083508033.1 | -
Sorbitol-6-phosphate dehydrogenase | NAD+ + D-Sorbitol 6-phosphate ⇌ D-Fructose 6-phosphate + H+ + NADH | cytosol | 1.1.1.140 | WP_062228744.1 | -
N-acetylmannosamine 6-phosphate epimerase | N-Acetyl-D-mannosamine 6-phosphate ⇌ N-Acetyl-D-glucosamine 6-phosphate | cytosol | 5.1.3.9 | WP_062228750.1 | -
Alcohol dehydrogenase (methanol) | Methanol + NAD+ ⇌ Formaldehyde + H+ + NADH | cytosol | 1.1.1.244 | WP_062228017.1 | -
Alcohol dehydrogenase (glycerol) | D-Glyceraldehyde + H+ + NADH ⇌ Glycerol + NAD+ | cytosol | 1.1.1.72 | WP_062228339.1 | -
Glycerol dehydrogenase | Glycerol + NAD+ → Dihydroxyacetone + H+ + NADH | cytosol | 1.1.1.6 | WP_062228022.1 or WP_062229171.1 | -
Dihydroxyacetone phosphotransferase | Dihydroxyacetone + Phosphoenolpyruvate → Dihydroxyacetone phosphate + Pyruvate | cytosol | 2.7.1.121 | (WP_062226331.1 and WP_062227014.1 and WP_062227902.1 and WP_083507632.1) or (WP_062227014.1 and WP_062227902.1 and WP_062229435.1 and WP_083507632.1) | -
L-fuculose 1-phosphate aldolase | L-Fuculose 1-phosphate ⇌ Dihydroxyacetone phosphate + L-Lactaldehyde | cytosol | 4.1.2.17 | WP_062227344.1 or WP_062227927.1 | -
Glycerol-3-phosphate dehydrogenase (NADP) | Glycerol 3-phosphate + NADP+ ⇌ Dihydroxyacetone phosphate + H+ + NADPH | cytosol | 1.1.1.94 | WP_062226865.1 | -
Lactaldehyde dehydrogenase | H2O + L-Lactaldehyde + NAD+ → 2 H+ + L-Lactate + NADH | cytosol | 1.2.1.22 | WP_062227561.1 or WP_062228339.1 or WP_062229185.1 | -
Lacaldehyde reductase (S-propane-1,2-diol forming) | H+ + L-Lactaldehyde + NADH ⇌ (S)-Propane-1,2-diol + NAD+ | cytosol | 1.1.1.77 | WP_062226828.1 | -
2-dehydro-3-deoxy-6-phosphogalactonate aldolase | 2-Dehydro-3-deoxy-D-galactonate 6-phosphate ⇌ Glyceraldehyde 3-phosphate + Pyruvate | cytosol | 4.1.2.55 | WP_062228633.1 | -
Methylisocitrate lyase | Methylisocitrate ⇌ Pyruvate + Succinate | cytosol | 4.1.3.30 | WP_062228573.1 | -
Glycerol kinase | ATP + Glycerol → ADP + Glycerol 3-phosphate + H+ | cytosol | 2.7.1.30 | WP_062228270.1 | -
Alcohol dehydrogenase (butanol) | NAD+ + Butanol ⇌ Butanal + H+ + NADH | cytosol | 1.1.1, 1.1.1.- | WP_062228017.1 | -
Aldehyde dehydrogenase (butanal, NAD) | Butanal + H2O + NAD+ → Butyrate (n-C4:0) + 2 H+ + NADH | cytosol | - | WP_062229185.1 | -
Aldehyde dehydrogenase (propanal, NADP) | H2O + NADP+ + Propanal → 2 H+ + NADPH + Propionate (n-C3:0) | cytosol | - | WP_062227561.1 | -
Acetate-CoA ligase (ADP-forming) | ATP + CoA + Propionate (n-C3:0) → ADP + Phosphate + Propanoyl-CoA | cytosol | 6.2.1.13 | WP_062226583.1 | -
2-methylcitrate synthase | H2O + Oxaloacetate + Propanoyl-CoA → 2-Methylcitrate + CoA + H+ | cytosol | 2.3.3.5 | - | -
2-methylcitrate dehydratase | 2-Methylcitrate → Cis-2-Methylaconitate + H2O | cytosol | 4.2.1.79 | - | -
2-methylisocitrate dehydratase | Cis-2-Methylaconitate + H2O ⇌ Methylisocitrate | cytosol | 4.2.1.99 | WP_062226903.1 | -
Phosphate acetyltransferase | Phosphate + Propanoyl-CoA → CoA + Propanoyl phosphate | cytosol | 2.3.1.8 | WP_083508064.1 | -
Propionate kinase | ADP + Propanoyl phosphate ⇌ ATP + Propionate (n-C3:0) | cytosol | 2.7.2.15 | WP_062228269.1 or WP_062228403.1 | -
Allantoate amidohydrolase | Allantoate + 2 H+ + 2 H2O → CO2 + 2 Ammonium + (-)-Ureidoglycolate | cytosol | 3.5.3.9 | WP_083507767.1 | -
Altronate hydrolase | D-Altronate → 2-Dehydro-3-deoxy-D-gluconate + H2O | cytosol | 4.2.1.7 | WP_062226409.1 or WP_062228019.1 or WP_062228479.1 | -
2-dehydro-3-deoxygluconokinase | 2-Dehydro-3-deoxy-D-gluconate + ATP → 2-Dehydro-3-deoxy-D-gluconate 6-phosphate + ADP + H+ | cytosol | 2.7.1.45 | WP_062227240.1 | -
N-acetyl-D-mannosamine kinase | N-Acetyl-D-mannosamine + ATP → N-Acetyl-D-mannosamine 6-phosphate + ADP + H+ | cytosol | 2.7.1.60 | WP_062227016.1 | -
L-fucose isomerase | D Arabinose ⇌ D-Ribulose | cytosol | 5.3.1.3 | WP_083507712.1 | -
3,5-cyclic-nucleotide phosphodiesterase | H2O + Cyclic diguanosine monophosphate → H+ + 5-Phosphoguanylyl(3->5)guanosine | cytosol | - | WP_062226174.1 or WP_062229313.1 or WP_062229340.1 or WP_062229360.1 or WP_083507573.1 or WP_083507997.1 | -
Cytidine hydrolase | Cytidine + H2O → Cytosine + D-Ribose | cytosol | 3.2.2.8 | - | -
Ribokinase | ATP + D-Ribose → ADP + H+ + Alpha-D-Ribose 5-phosphate | cytosol | 2.7.1.15 | WP_062226100.1 | -
Phosphopentomutase | Alpha-D-Ribose 1-phosphate ⇌ Alpha-D-Ribose 5-phosphate | cytosol | 5.4.2, 5.4.2.2, 5.4.2.7 | WP_062229465.1 | -
Deoxyribokinase | ATP + Deoxyribose → 2-Deoxy-D-ribose 5-phosphate + ADP + H+ | cytosol | 2.7.1.15 | - | -
Deoxyribose-phosphate aldolase | 2-Deoxy-D-ribose 5-phosphate → Acetaldehyde + Glyceraldehyde 3-phosphate | cytosol | 4.1.2.4 | WP_083508041.1 | -
Aldehyde dehydrogenase (acetaldehyde, NAD) | Acetaldehyde + H2O + NAD+ → Acetate + 2 H+ + NADH | cytosol | 1.2.1.5 | WP_062227561.1 or WP_062229147.1 or WP_062229185.1 or WP_083507686.1 | -
Aldehyde dehydrogenase (acetaldehyde, NADP) | Acetaldehyde + H2O + NADP+ → Acetate + 2 H+ + NADPH | cytosol | 1.2.1.5 | WP_062227561.1 | -
Phosphopentomutase 2 (deoxyribose) | 2-Deoxy-D-ribose 1-phosphate ⇌ 2-Deoxy-D-ribose 5-phosphate | cytosol | 5.4.2.7 | - | -
L-fucose isomerase | L-Fucose ⇌ L-fuculose | cytosol | 5.3.1.3 | - | -
L-fuculokinase | ATP + L-fuculose → ADP + L-Fuculose 1-phosphate + H+ | cytosol | 2.7.1.51 | WP_062228742.1 | -
Beta-fructofuranosidase | H2O + Sucrose 6-phosphate → D-Fructose + D-Glucose 6-phosphate | cytosol | 3.2.1.26 | WP_062228157.1 | -
Hexokinase (D-fructose:ATP) | ATP + D-Fructose → ADP + D-Fructose 6-phosphate + H+ | cytosol | 2.7.1.4 | WP_062226030.1 or WP_062227269.1 or WP_062228169.1 | -
Phosphoglucomutase | D-Glucose 1-phosphate ⇌ D-Glucose 6-phosphate | cytosol | 5.4.2.5 | WP_062226098.1 or WP_062226319.1 or WP_062228928.1 or WP_083508042.1 | -
Alpha,alpha-trehalose-phosphate synthase (UDP-forming) | D-Glucose 6-phosphate + UDPglucose → H+ + Alpha,alpha'-Trehalose 6-phosphate + UDP | cytosol | 2.4.1.15 | WP_062228402.1 | -
Trehalose-6-phosphate hydrolase | H2O + Alpha,alpha'-Trehalose 6-phosphate → D-Glucose 6-phosphate + D-Glucose | cytosol | 3.2.1.93 | WP_083507728.1 | -
Trehalose-phosphatase | H2O + Alpha,alpha'-Trehalose 6-phosphate → Phosphate + Trehalose | cytosol | 3.1.3.12 | WP_062228403.1 | -
Maltose trehalose isomerase | Trehalose ⇌ Maltose | cytosol | 5.4.99.16 | WP_062227154.1 or WP_083507728.1 | -
Amylomaltase (maltotriose) | Maltose + Maltotriose → D-Glucose + Maltotetraose | cytosol | 2.4.1.25 | WP_062227969.1 | -
Amylomaltase (maltotetraose) | Maltose + Maltotetraose → D-Glucose + Maltopentaose | cytosol | 2.4.1.25 | WP_062227969.1 | -
Amylomaltase (maltopentaose) | Maltose + Maltopentaose → D-Glucose + Maltohexaose | cytosol | 2.4.1.25 | WP_062227969.1 | -
Amylomaltase (maltohexaose) | Maltose + Maltohexaose → D-Glucose + Maltoheptaose | cytosol | 2.4.1.25 | WP_062227969.1 | -
Maltooligosyltrehalose synthase (maltoheptaose) | Maltoheptaose → Maltopentaosyltrehalose | cytosol | - | WP_062227968.1 | -
Maltooligosyltrehalose trehalohydrolase (maltopentaosyltrehalose) | H2O + Maltopentaosyltrehalose → Maltopentaose + Trehalose | cytosol | - | WP_062227970.1 | -
Maltooligosyltrehalose synthase (maltopentaose) | Maltopentaose → Maltotriosyltrehalose | cytosol | - | WP_062227968.1 | -
Maltooligosyltrehalose trehalohydrolase (maltotriosyltrehalose) | H2O + Maltotriosyltrehalose → Maltotriose + Trehalose | cytosol | - | WP_062227970.1 | -
Maltooligosyltrehalose synthase (maltohexaose) | Maltohexaose → Maltotetraosyltrehalose | cytosol | - | WP_062227968.1 | -
Maltooligosyltrehalose trehalohydrolase (maltotetraosyltrehalose) | H2O + Maltotetraosyltrehalose → Maltotetraose + Trehalose | cytosol | - | WP_062227970.1 | -
Maltooligosyltrehalose synthase (maltotetraose) | Maltotetraose → Maltosyltrehalose | cytosol | - | WP_062227968.1 | -
Maltooligosyltrehalose trehalohydrolase (maltosyltrehalose) | H2O + Maltosyltrehalose → Maltose + Trehalose | cytosol | - | WP_062227970.1 | -
Formyl-CoA Transferase | Formyl-CoA + Oxalate ⇌ Formate + Oxalyl-CoA | cytosol | 2.8.3.16 | WP_062225999.1 | -
Glycerol-2-phosphate phosphatase | Glycerol 2-phosphate + H2O → Glycerol + Phosphate | cytosol | 3.1.3.19 | WP_062227416.1 or WP_062227977.1 | -
Galactarate dehydratase | D-Galactarate → 5-Dehydro-4-deoxy-D-glucarate + H2O | cytosol | 4.2.1.42 | WP_062226409.1 | -
5-dehydro-4-deoxyglucarate aldolase | 5-Dehydro-4-deoxy-D-glucarate → 2-Hydroxy-3-oxopropanoate + Pyruvate | cytosol | 4.1.2.20 | WP_062229053.1 | -
Hydroxypyruvate isomerase | Hydroxypyruvate ⇌ 2-Hydroxy-3-oxopropanoate | cytosol | 5.3.1.22 | WP_062226473.1 | -
Tartronate semialdehyde reductase | 2-Hydroxy-3-oxopropanoate + H+ + NADH ⇌ (R)-Glycerate + NAD+ | cytosol | 1.1.1.60 | WP_062226715.1 or WP_062227341.1 | -
Galactonate dehydratase | D-Galactonate → 2-Dehydro-3-deoxy-D-galactonate + H2O | cytosol | 4.2.1.6 | WP_062225891.1 or WP_062228633.1 | -
2-dehydro-3-deoxygalactonokinase | 2-Dehydro-3-deoxy-D-galactonate + ATP → 2-Dehydro-3-deoxy-D-galactonate 6-phosphate + ADP + H+ | cytosol | 2.7.1.58 | WP_062228632.1 | -
Galactokinase | ATP + D-Galactose ⇌ ADP + Alpha-D-Galactose 1-phosphate + H+ | cytosol | 2.7.1.6 | - | -
UDPglucose--hexose-1-phosphate uridylyltransferase | Alpha-D-Galactose 1-phosphate + UDPglucose ⇌ D-Glucose 1-phosphate + UDPgalactose | cytosol | 2.7.7.12 | - | -
UDPglucose 4-epimerase | UDPglucose ⇌ UDPgalactose | cytosol | 5.1.3.2 | WP_062227537.1 or WP_062227553.1 or WP_062228253.1 or WP_062228677.1 | -
Aldose-1-epimerase | Beta D-Galactose → D-Galactose | periplasm | 5.1.3.3 | WP_062228629.1 or WP_083507759.1 | -
Glucuronate isomerase (D-glucuronate) | D-Glucuronate ⇌ D-Fructuronate | cytosol | 5.3.1.12 | - | -
Mannonate oxidoreductase | D-Mannonate + NAD+ ⇌ D-Fructuronate + H+ + NADH | cytosol | 1.1.1.57 | WP_062228950.1 | -
Glucuronate isomerase (D-galacturonate) | D-Galacturonate ⇌ D-Tagaturonate | cytosol | 5.3.1.12 | - | -
Tagaturonate reductase | D-Altronate + NAD+ ⇌ H+ + NADH + D-Tagaturonate | cytosol | 1.1.1.58 | - | -
Hydroxypyruvate reductase (NADH) | H+ + Hydroxypyruvate + NADH → (R)-Glycerate + NAD+ | cytosol | 1.1.1.81 | WP_062227312.1 or WP_062228277.1 or WP_062228478.1 or WP_062228890.1 | -
Hydroxypyruvate reductase (NADPH) | H+ + Hydroxypyruvate + NADPH → (R)-Glycerate + NADP+ | cytosol | 1.1.1.81 | WP_062227312.1 | -
L-idonate 5-dehydrogenase | 5-Dehydro-D-gluconate + H+ + NADH ⇌ L-Idonate + NAD+ | cytosol | 1.1.1.366 | WP_062228949.1 | -
L-indonate 5-dehydrogenase (NADP) | 5-Dehydro-D-gluconate + H+ + NADPH → L-Idonate + NADP+ | cytosol | 1.1.1.264 | WP_062228949.1 | -
Ketoinositol reductase | Myo-Inositol + NADP+ ⇌ H+ + NADPH + 2-Inosose | cytosol | - | WP_062226761.1 | -
Malate decarboxylating oxidoreductase (decarboxylating) | D-Malate + NAD+ → CO2 + NADH + Pyruvate | cytosol | 1.1.1.83 | WP_062227940.1 | -
Methylmalonyl-CoA mutase | Succinyl-CoA → (R)-Methylmalonyl-CoA | cytosol | 5.4.99.2 | WP_062226412.1 and WP_083507638.1 | -
Methylmalonyl-CoA epimerase | (R)-Methylmalonyl-CoA ⇌ (S)-Methylmalonyl-CoA | cytosol | 5.1.99.1 | WP_062229260.1 | -
Methylmalonyl-CoA decarboxylase | H+ + (S)-Methylmalonyl-CoA → CO2 + Propanoyl-CoA | cytosol | 4.1.1.9 | - | -
D-mannonate hydrolyase | D-Mannonate → 2-Dehydro-3-deoxy-D-gluconate + H2O | cytosol | 4.2.1.8 | WP_062228547.1 | -
Ring 1,2-phenylacetyl-CoA epoxidase (NADPH) | H+ + NADPH + O2 + Phenylacetyl-CoA → H2O + NADP+ + Ring 1,2-epoxyphenylacetyl-CoA | cytosol | - | - | -
Ring 1,2-epoxyphenylacetyl-CoA isomerase (oxepin-CoA forming) | Ring 1,2-epoxyphenylacetyl-CoA ⇌ 2-oxepin-2(3H)-ylideneacetyl-CoA | cytosol | - | WP_062227477.1 | -
Oxepin-CoA hydrolase/ 3-oxo-5,6-dehydrosuberyl-CoA semialdehyde dehydrogenase (NADP+) | 2-oxepin-2(3H)-ylideneacetyl-CoA + 2 H2O + NADP+ → 3-oxo-5,6-dehydrosuberyl-CoA + 2 H+ + NADPH | cytosol | - | WP_062225909.1 | -
3-oxo-5,6-dehydrosuberyl-CoA thiolase | 3-oxo-5,6-dehydrosuberyl-CoA + CoA → 2,3-dehydroadipyl-CoA + Acetyl-CoA | cytosol | 2.3.1.223 | WP_062227475.1 and WP_062227477.1 | -
2,3-dehydroadipyl-CoA hydratase | 2,3-dehydroadipyl-CoA + H2O ⇌ (3S)-3-Hydroxyadipyl-CoA | cytosol | 4.2.1.17 | WP_062227720.1 or WP_083507610.1 | -
3-hydroxyadipyl-CoA dehydrogenase (NAD+) | (3S)-3-Hydroxyadipyl-CoA + NAD+ ⇌ H+ + NADH + 3-Oxoadipyl-CoA | cytosol | 1.1.1.35 | WP_062225925.1 | -
Phosphoglycolate phosphatase | 2-Phosphoglycolate + H2O → Glycolate + Phosphate | cytosol | 3.1.3.18 | WP_062226098.1 or WP_062226532.1 or WP_062228655.1 | -
Glycolate oxidase | Glycolate + Ubiquinone-8 → Glyoxylate + Ubiquinol-8 | cytosol | - | (WP_062229407.1 and WP_062229408.1) or (WP_062229407.1 and WP_062229408.1 and WP_062229409.1) | -
Glycolate oxidase | Glycolate + Menaquinone 8 → Glyoxylate + Menaquinol 8 | cytosol | - | (WP_062229407.1 and WP_062229408.1) or (WP_062229407.1 and WP_062229408.1 and WP_062229409.1) | -
Glycolate oxidase | 2-Demethylmenaquinone 8 + Glycolate → 2-Demethylmenaquinol 8 + Glyoxylate | cytosol | - | (WP_062229407.1 and WP_062229408.1) or (WP_062229407.1 and WP_062229408.1 and WP_062229409.1) | -
Phosphomannomutase | D-Mannose 1-phosphate ⇌ D-Mannose 6-phosphate | cytosol | 5.4.2.8 | WP_062228566.1 | -
Mannose 6-phosphate phosphatase | H2O + D-Mannose 6-phosphate → D-Mannose + Phosphate | cytosol | - | WP_083507695.1 | -
Hexokinase (D-mannose:ATP) | ATP + D-Mannose → ADP + H+ + D-Mannose 6-phosphate | cytosol | 2.7.1.7 | WP_062226030.1 | -
Sucrose hydrolyzing enzyme | H2O + Sucrose → D-Fructose + D-Glucose | cytosol | 3.2.1.48 | WP_062228157.1 | -
Xylose isomerase | D-Xylose ⇌ D-Xylulose | cytosol | 5.3.1.5 | - | -
Xylulokinase | ATP + D-Xylulose → ADP + H+ + D-Xylulose 5-phosphate | cytosol | 2.7.1.17 | WP_062226339.1 or WP_062229029.1 | -
Gamma-glutamyl-gamma aminobutyric acid dehydrogenase | Gamma-glutamyl-gamma-butyraldehyde + H2O + NADP+ ⇌ Gamma-glutamyl-gamma aminobutyric acid + 2 H+ + NADPH | cytosol | 1.2.1.- | - | -
Gamma-glutamyl-gamma-aminobutyric acid hydrolase | Gamma-glutamyl-gamma aminobutyric acid + H2O → 4-Aminobutanoate + L-Glutamate | cytosol | 3.5.1.94 | WP_062227253.1 | -
Gamma glutamyl putrescine synthase | ATP + L-Glutamate + Putrescine → ADP + Gamma-glutamyl-putrescine + H+ + Phosphate | cytosol | 6.3.1.11 | WP_083508072.1 | -
Gamma glutamyl putrescine oxidase | Gamma-glutamyl-putrescine + H2O + O2 → Gamma-glutamyl-gamma-butyraldehyde + Hydrogen peroxide + Ammonium | cytosol | - | WP_062229378.1 | -